Organism: Phnomibacter ginsenosidimutans. Proteins placed by automatic annotation (unreviewed entries).

Sub-pathway: UDP-alpha-D-glucuronate from UDP-alpha-D-glucose
Step 1 of 1: UDP-glucose 6-dehydrogenase (EC 1.1.1.22). Genes: GLV81_09280 (A0A6I6G9M6)
  UDP-alpha-D-glucose + 2 NAD(+) + H2O = UDP-alpha-D-glucuronate + 2 NADH + 3 H(+) [RHEA:23596]

Pathway: UDP-alpha-D-glucuronate biosynthesis (nucleotide-sugar biosynthesis) in Phnomibacter ginsenosidimutans.
